Ascorbate and aldarate metabolism in Christensenella intestinihominis
Subsystem of 1851429.3 (emmamglass/ProbioticsAndWomensHealth), a genome-scale metabolic model of Christensenella intestinihominis. It holds 3 reactions and 5 genes.
The model file names no subsystems; reactions are grouped by the subsystem or pathway that their identifiers have in BiGG, VMH, KEGG or MetaCyc, so a group may be only a fragment of its pathway.
The model names genes by KEGG entries, such as cmiu:B1H56_02515. These are probably homologs, not this organism's own genes.

1. D-Glucuronolactone:NAD+ oxidoreductase, EC 1.2.1.3
   Glucurone + 2 H2O + NAD <-> D-Glucarate + NADH + 3 H+  (cytosol)
   Genes: cmiu:B1H56_02515 or cmiu:B1H56_02180

2. L-Galactose:Nad+ 1-Oxidoreductase, EC 1.1.1.122, 1.1.1.316
   L-Galactose + NAD <-> L-Galactono-1,4-lactone + NADH + H+  (cytosol)
   Genes: cmiu:B1H56_09470

3. L-ascorbate 6-phosphate lactonase, EC 3.1.1.-
   L-Ascorbate 6-phosphate + H2O <-> 3-keto-L-gulonate-6-phosphate  (cytosol)
   Genes: saci:Sinac_5692 or plh:VT85_18200